D-Glutamine and D-glutamate metabolism in Coriobacteriia bacterium CIM:MAG 1296 1 (metagenomic species pangenome msp_0942)
Subsystem of Gut microbiome atlas model msp_0942, a genome-scale metabolic model of Coriobacteriia bacterium CIM:MAG 1296 1 (metagenomic species pangenome msp_0942). It holds 3 reactions.
The model file names no subsystems; reactions are grouped by the subsystem or pathway that their identifiers have in BiGG, VMH, KEGG or MetaCyc, so a group may be only a fragment of its pathway.

1. L-Glutamate racemase, EC 5.1.1.3
   L-Glutamate <=> D-Glutamate  (cytosol)

2. UDP-N-acetylmuramoyl-L-alanine:D-glutamate ligase(ADP-forming), EC 6.3.2.9
   ATP + D-Glutamate + UDP-N-acetylmuramoyl-L-alanine => ADP + Phosphate + H+ + UDP-N-acetylmuramoyl-L-alanyl-D-glutamate  (cytosol)

3. UDP-N-acetylmuramate:L-alanine ligase (ADP-forming), EC 6.3.2.8
   ATP + L-Alanine + UDP-MurNAc => ADP + Phosphate + H+ + UDP-N-acetylmuramoyl-L-alanine  (cytosol)